L-threonine biosynthesis in Oleiharenicola lentus

Class: Amino-acid biosynthesis. Proteins placed by automatic annotation (unreviewed entries).

Sub-pathway: L-threonine from L-aspartate
Step 1 of 5: aspartate kinase (EC 2.7.2.4). Genes: ESB00_11365 (A0A4Q1CBZ5)
  L-aspartate + ATP = 4-phospho-L-aspartate + ADP [RHEA:23776]
Step 1 of 5: aspartate kinase (EC 2.7.2.4); homoserine dehydrogenase (EC 1.1.1.3). Genes: thrA (ESB00_06115, A0A4Q1CCR3)
  L-aspartate + ATP = 4-phospho-L-aspartate + ADP [RHEA:23776]
  L-homoserine + NAD(+) = L-aspartate 4-semialdehyde + NADH + H(+) [RHEA:15757]
  L-homoserine + NADP(+) = L-aspartate 4-semialdehyde + NADPH + H(+) [RHEA:15761]
Step 2 of 5: aspartate-semialdehyde dehydrogenase (EC 1.2.1.11). Genes: asd (ESB00_10580, A0A4Q1CBJ8)
  L-aspartate 4-semialdehyde + phosphate + NADP(+) = 4-phospho-L-aspartate + NADPH + H(+) [RHEA:24284]
Step 4 of 5: homoserine kinase (EC 2.7.1.39). Genes: thrB (ESB00_12510, A0A4Q1CCK7)
  L-homoserine + ATP = O-phospho-L-homoserine + ADP + H(+) [RHEA:13985]
Step 5 of 5: threonine synthase (EC 4.2.3.1). Genes: ESB00_11360 (A0A4Q1CBW8)
  O-phospho-L-homoserine + H2O = L-threonine + phosphate [RHEA:10840]
